Carbohydrate-active enzymes of one genome, by CAZy family (locus or protein name [GenBank protein]).
Glycoside Hydrolases (GH) in 51 proteins; GlycosylTransferases (GT) in 46 proteins; Carbohydrate Esterases (CE) in 4 proteins; Carbohydrate-Binding Modules (CBM) in 9 proteins

GH2 (2): J4856_10405 [QUB45159.1]; J4856_11685 [QUB45385.1]
GH2+CBM32 (1): J4856_05035 [QUB44349.1]
GH3 (1): J4856_11680 (BglX) [QUB45384.1]
GH5 (1): J4856_07405 [QUB45959.1]
GH13 (5): J4856_06050 [QUB45718.1]; J4856_06055 (PulA) [QUB45719.1]; J4856_06115 [QUB45730.1]; J4856_01420 [QUB44662.1]; J4856_01675 [QUB44703.1]
GH16+CBMnc (1): J4856_11690 [QUB45386.1]
GH16+CBMnc+CBM72 (1): J4856_05795 [QUB45669.1]
GH18 (3): J4856_00935 [QUB44577.1]; J4856_00240 [QUB44458.1]; J4856_11935 [QUB45427.1]
GH18+CE4+GT2 (1): J4856_05300 [QUB44397.1]
GH20 (3): J4856_07585 [QUB45992.1]; J4856_00440 [QUB44492.1]; J4856_04090 [QUB44186.1]
GH23 (1): J4856_10555 [QUB46337.1]
GH24 (1): J4856_04300 [QUB44215.1]
GH25 (5): J4856_01935 [QUB44752.1]; J4856_00520 [QUB44507.1]; J4856_04125 [QUB44191.1]; J4856_02230 [QUB44806.1]; J4856_02275 [QUB44815.1]
GH27 (2): J4856_12120 [QUB45459.1]; J4856_11845 [QUB45412.1]
GH29 (2): J4856_10965 [QUB45259.1]; J4856_01180 [QUB44620.1]
GH31+CBM32 (1): J4856_04675 [QUB44282.1]
GH32 (2): J4856_05910 [QUB45692.1]; J4856_05905 [QUB45691.1]
GH33 (1): J4856_01160 [QUB44616.1]
GH57 (1): J4856_09715 [QUB45036.1]
GH66 (1): J4856_05745 [QUB45660.1]
GH73+CBM50 (1): J4856_09530 [QUB45001.1]
GH84 (1): J4856_12970 [QUB45609.1]
GH87 (1): J4856_12695 [QUB45559.1]
GH92 (3): J4856_00435 [QUB44491.1]; J4856_03095 [QUB44015.1]; J4856_00445 [QUB44493.1]
GH97 (2): J4856_05720 [QUB45656.1]; J4856_12665 [QUB45553.1]
GH99 (1): J4856_12670 [QUB45554.1]
GH109 (2): J4856_00885 [QUB44568.1]; J4856_02770 [QUB43953.1]
GH125 (1): J4856_02650 [QUB44885.1]
GH130 (1): J4856_00430 [QUB44490.1]
GH133 (1): J4856_09725 [QUB45038.1]
GT2 (22): J4856_04235 [QUB44205.1]; J4856_04060 [QUB44180.1]; J4856_03495 [QUB44087.1]; J4856_11460 [QUB45344.1]; J4856_09580 [QUB45011.1]; J4856_09625 [QUB45019.1]; J4856_12540 [QUB45528.1]; J4856_04080 [QUB44184.1]; J4856_06470 [QUB45796.1]; J4856_09595 [QUB45014.1]; J4856_05090 [QUB44359.1]; J4856_05095 [QUB44360.1]; J4856_12565 [QUB45533.1]; J4856_07815 [QUB46036.1]; J4856_08795 [QUB46208.1]; J4856_12900 [QUB46362.1]; J4856_09590 [QUB45013.1]; J4856_12570 [QUB45534.1]; J4856_12890 [QUB45594.1]; J4856_05975 [QUB45705.1]; J4856_09605 [QUB45016.1]; J4856_10120 [QUB45109.1]
GT3 (1): J4856_12250 [QUB45481.1]
GT4 (6): J4856_09565 [QUB45008.1]; J4856_09600 [QUB45015.1]; J4856_05970 [QUB45704.1]; J4856_09720 [QUB45037.1]; J4856_09560 [QUB45007.1]; J4856_12550 [QUB45530.1]
GT5 (1): J4856_01870 (fragment) [QUB44739.1]
GT8 (2): J4856_09620 [QUB45018.1]; J4856_09575 [QUB45010.1]
GT11 (1): J4856_04055 [QUB44179.1]
GT19 (1): J4856_10520 (LpxB) [QUB45182.1]
GT30 (1): J4856_06685 [QUB45831.1]
GT32 (1): J4856_12560 [QUB45532.1]
GT35 (1): J4856_12245 (GlgP) [QUB45480.1]
GT51 (3): J4856_09030 [QUB46250.1]; J4856_02590 [QUB44874.1]; J4856_02020 (MtgA) [QUB44768.1]
GT119 (2): J4856_06335 [QUB45770.1]; J4856_07380 [QUB45954.1]
GT122 (1): J4856_09585 [QUB45012.1]
GTnc (2): J4856_03730 [QUB44124.1]; J4856_03725 [QUB44123.1]
CE4 (1): J4856_08945 [QUB46236.1]
CE11 (1): J4856_09045 [QUB46253.1]
CE20 (1): J4856_09370 [QUB44972.1]
CBM20+GH77 (1): J4856_06060 [QUB45720.1]
CBM50 (2): J4856_05990 [QUB45707.1]; J4856_09445 [QUB44984.1]

Together, these records describe Prevotella scopos JCM 17725 W2052.